One subsystem of EMBL GEMs Jiangella gansuensis DSM 44835, a genome-scale metabolic model of Jiangella gansuensis DSM 44835: 3 reactions and 6 genes.
The model file names no subsystems; reactions are grouped by the subsystem or pathway that their identifiers have in BiGG, VMH, KEGG or MetaCyc, so a group may be only a fragment of its pathway.

1. Acyl-CoA dehydrogenase (butanoyl-CoA), EC 1.3.99.2
   Crotonoyl-CoA + H+ + Nicotinamide adenine dinucleotide - reduced → Butanoyl-CoA + Nicotinamide adenine dinucleotide  (cytosol)
   Genes: WP_026876234.1 or WP_026877348.1 or WP_026877622.1

2. Acyl-CoA dehydrogenase (hexanoyl-CoA), EC 1.3.1.44
   H+ + Trans-Hex-2-enoyl-CoA + Nicotinamide adenine dinucleotide - reduced → Hexanoyl-CoA (n-C6:0CoA) + Nicotinamide adenine dinucleotide  (cytosol)
   Genes: WP_026876234.1 or WP_026877622.1

3. Fatty acid  CoA ligase  tetradecanoate
   ATP + Coenzyme A + Tetradecanoate (n-C14:0) → AMP + Diphosphate + Tetradecanoyl-CoA (n-C14:0CoA)  (cytosol)
   Genes: WP_026876373.1 or WP_026877103.1 or WP_051426333.1

Genes: WP_026876234.1, WP_026877348.1, WP_026877622.1, WP_026876373.1, WP_026877103.1, WP_051426333.1

Subsystem: Fatty Acid Degradation